Tetrahydrofolate biosynthesis in Hydrogenophaga borbori

Class: Cofactor biosynthesis. Proteins placed by automatic annotation (unreviewed entries).

Sub-pathway: 7,8-dihydrofolate from 2-amino-4-hydroxy-6-hydroxymethyl-7,8-dihydropteridine diphosphate and 4-aminobenzoate
Step 1 of 2: dihydropteroate synthase (EC 2.5.1.15). Genes: folP (DY262_04460, A0A372EN61)
  (7,8-dihydropterin-6-yl)methyl diphosphate + 4-aminobenzoate = 7,8-dihydropteroate + diphosphate [RHEA:19949]
Step 2 of 2: tetrahydrofolate synthase (EC 6.3.2.17); dihydrofolate synthase (EC 6.3.2.12). Genes: DY262_06485 (A0A372EL14)
  (6S)-5,6,7,8-tetrahydrofolyl-(gamma-L-Glu)(n) + L-glutamate + ATP = (6S)-5,6,7,8-tetrahydrofolyl-(gamma-L-Glu)(n+1) + ADP + phosphate + H(+) [RHEA:10580]
  7,8-dihydropteroate + L-glutamate + ATP = 7,8-dihydrofolate + ADP + phosphate + H(+) [RHEA:23584]
  10-formyltetrahydrofolyl-(gamma-L-Glu)(n) + L-glutamate + ATP = 10-formyltetrahydrofolyl-(gamma-L-Glu)(n+1) + ADP + phosphate + H(+) [RHEA:51904]
  (6R)-5,10-methylenetetrahydrofolyl-(gamma-L-Glu)(n) + L-glutamate + ATP = (6R)-5,10-methylenetetrahydrofolyl-(gamma-L-Glu)(n+1) + ADP + phosphate + H(+) [RHEA:51912]

Sub-pathway: 5,6,7,8-tetrahydrofolate from 7,8-dihydrofolate
Step 1 of 1: dihydrofolate reductase (EC 1.5.1.3). Genes: DY262_03530 (A0A372EMG8)
  (6S)-5,6,7,8-tetrahydrofolate + NADP(+) = 7,8-dihydrofolate + NADPH + H(+) [RHEA:15009]

Not placed at a step:
Other members. Genes: folK (DY262_13675, A0A372EIN0)
